MapMan bin: Lipid metabolism > glycerolipid biosynthesis > phosphatidylglycerol > phosphatidylglycerophosphate phosphatase (PTPMT)
Species: Carpinus fangiana
Database: MapMan bin assignment (PLAZA 5.0)
Identifier: 5.2.7.4
Parent bin: Lipid metabolism > glycerolipid biosynthesis > phosphatidylglycerol

Genes assigned to this bin (2):
- Cfa003155
- Cfa012699
